A KEGG organism pathway
Organism: Stenotrophomonas maltophilia K279a (Prokaryotes > Bacteria > other Gammaproteobacteria > Stenotrophomonas)
The steps and any description are KEGG's general ones. This genome's genes are matched to them by orthology.

Reactions
* D-Glucose 1-phosphate => dTDP-glucose. dTTP + D-Glucose 1-phosphate <=> Diphosphate + dTDP-glucose (R02328, EC 2.7.7.24). Catalysed by glucose-1-phosphate thymidylyltransferase: rmlA (Smlt0648).
* dTDP-glucose => dTDP-4-oxo-6-deoxy-D-glucose. dTDP-glucose <=> dTDP-4-oxo-6-deoxy-D-glucose + H2O (R06513, EC 4.2.1.46). Catalysed by dTDP-glucose 4,6-dehydratase: rmlB (Smlt0647).

This pathway is Acarbose and validamycin biosynthesis - Stenotrophomonas maltophilia K279a.
KEGG pathway sml00525
Class: Metabolism > Biosynthesis of other secondary metabolites
